One subsystem of Gut microbiome atlas model msp_0721, a genome-scale metabolic model of unclassified Bacteroides (metagenomic species pangenome msp_0721): 6 reactions.
The model file names no subsystems; reactions are grouped by the subsystem or pathway that their identifiers have in BiGG, VMH, KEGG or MetaCyc, so a group may be only a fragment of its pathway.

1. Chloroacetaldehyde:NAD+ oxidoreductase, EC 1.2.1.3
   H2O + NAD + 2-Chloroethanal => NADH + 2 H+ + Chloroacetic acid  (cytosol)

2. rxn06926, EC 1.18.6.1
   H2O + ATP + H+ + Ethyne + Reducedferredoxin <=> ADP + Phosphate + Ethylene + Oxidizedferredoxin  (cytosol)

3. trans-3-Chloro-2-propene-1-ol:NAD+ oxidoreductase, EC 1.1.1.1
   NAD + trans-3-Chloro-2-propene-1-ol <=> NADH + H+ + 3-Chloroallyl aldehyde  (cytosol)

4. rxn03552, EC 1.2.1.3
   H2O + 3-Chloroallyl aldehyde => 3 H+ + trans-3-Chloroacrylic acid  (cytosol)

5. cis-3-Chloro-2-propene-1-ol:NAD+ oxidoreductase, EC 1.1.1.1
   NAD + cis-3-Chloro-2-propene-1-ol <=> NADH + H+ + cis-3-Chloroallyl aldehyde  (cytosol)

6. rxn06890, EC 1.2.1.3
   H2O + cis-3-Chloroallyl aldehyde => 3 H+ + cis-3-Chloroacrylic acid  (cytosol)

Subsystem: Chloroalkane and chloroalkene degradation